# Fatty acid degradation - Lelliottia sp. WB101
KEGG pathway lew00071
Organism: Lelliottia sp. WB101 (Prokaryotes > Bacteria > Enterobacteria > Lelliottia)
Projected from a reference pathway through KEGG orthologs, so not all of it need apply to this organism.
Class: Metabolism > Lipid metabolism

beta-Oxidation (module M00087, complete in this genome)
(1) Palmitoyl-CoA => trans-Hexadec-2-enoyl-CoA. Palmitoyl-CoA + FAD <=> trans-Hexadec-2-enoyl-CoA + FADH2 (R01279, EC 1.3.99.-). Catalysed by acyl-CoA dehydrogenase: fadE (DAI21_00105).
(2) trans-Hexadec-2-enoyl-CoA <=> (S)-3-Hydroxyhexadecanoyl-CoA. (S)-3-Hydroxyhexadecanoyl-CoA <=> trans-Hexadec-2-enoyl-CoA + H2O (R04738, EC 4.2.1.17). Catalysed by enoyl-CoA hydratase: DAI21_16105; 3-hydroxyacyl-CoA dehydrogenase / enoyl-CoA hydratase / 3-hydroxybutyryl-CoA epimerase: fadJ (DAI21_11665); 3-hydroxyacyl-CoA dehydrogenase / enoyl-CoA hydratase / 3-hydroxybutyryl-CoA epimerase / enoyl-CoA isomerase: fadB (DAI21_05510).
(3) (S)-3-Hydroxyhexadecanoyl-CoA <=> 3-Oxopalmitoyl-CoA. (S)-3-Hydroxyhexadecanoyl-CoA + NAD+ <=> 3-Oxopalmitoyl-CoA + NADH + H+ (R04737, EC 1.1.1.35). Catalysed by 3-hydroxyacyl-CoA dehydrogenase / enoyl-CoA hydratase / 3-hydroxybutyryl-CoA epimerase: fadJ; 3-hydroxyacyl-CoA dehydrogenase / enoyl-CoA hydratase / 3-hydroxybutyryl-CoA epimerase / enoyl-CoA isomerase: fadB.
(4) 3-Oxopalmitoyl-CoA <=> Tetradecanoyl-CoA + Acetyl-CoA. Tetradecanoyl-CoA + Acetyl-CoA <=> CoA + 3-Oxopalmitoyl-CoA (R03991, EC 2.3.1.16). Catalysed by acetyl-CoA acyltransferase: fadI (DAI21_11660), fadA (DAI21_05505).
(5) Tetradecanoyl-CoA => trans-Tetradec-2-enoyl-CoA. Tetradecanoyl-CoA + FAD <=> trans-Tetradec-2-enoyl-CoA + FADH2 (R03990, EC 1.3.99.-). Catalysed by acyl-CoA dehydrogenase: fadE.
(6) trans-Tetradec-2-enoyl-CoA <=> (S)-3-Hydroxytetradecanoyl-CoA. (S)-3-Hydroxytetradecanoyl-CoA <=> trans-Tetradec-2-enoyl-CoA + H2O (R04740, EC 4.2.1.17). Catalysed by enoyl-CoA hydratase: DAI21_16105; 3-hydroxyacyl-CoA dehydrogenase / enoyl-CoA hydratase / 3-hydroxybutyryl-CoA epimerase: fadJ; 3-hydroxyacyl-CoA dehydrogenase / enoyl-CoA hydratase / 3-hydroxybutyryl-CoA epimerase / enoyl-CoA isomerase: fadB.
(7) (S)-3-Hydroxytetradecanoyl-CoA <=> 3-Oxotetradecanoyl-CoA. (S)-3-Hydroxytetradecanoyl-CoA + NAD+ <=> 3-Oxotetradecanoyl-CoA + NADH (R04739, EC 1.1.1.35). Catalysed by 3-hydroxyacyl-CoA dehydrogenase / enoyl-CoA hydratase / 3-hydroxybutyryl-CoA epimerase: fadJ; 3-hydroxyacyl-CoA dehydrogenase / enoyl-CoA hydratase / 3-hydroxybutyryl-CoA epimerase / enoyl-CoA isomerase: fadB.
(8) 3-Oxotetradecanoyl-CoA <=> Lauroyl-CoA + Acetyl-CoA. Lauroyl-CoA + Acetyl-CoA <=> CoA + 3-Oxotetradecanoyl-CoA (R03858, EC 2.3.1.16). Catalysed by acetyl-CoA acyltransferase: fadI, fadA.
(9) Lauroyl-CoA => 2-trans-Dodecenoyl-CoA. Lauroyl-CoA + FAD <=> 2-trans-Dodecenoyl-CoA + FADH2 (R03857, EC 1.3.99.-). Catalysed by acyl-CoA dehydrogenase: fadE.
(10) 2-trans-Dodecenoyl-CoA <=> (S)-3-Hydroxydodecanoyl-CoA. (S)-3-Hydroxydodecanoyl-CoA <=> 2-trans-Dodecenoyl-CoA + H2O (R04170, EC 4.2.1.17). Catalysed by enoyl-CoA hydratase: DAI21_16105; 3-hydroxyacyl-CoA dehydrogenase / enoyl-CoA hydratase / 3-hydroxybutyryl-CoA epimerase: fadJ; 3-hydroxyacyl-CoA dehydrogenase / enoyl-CoA hydratase / 3-hydroxybutyryl-CoA epimerase / enoyl-CoA isomerase: fadB.
(11) (S)-3-Hydroxydodecanoyl-CoA <=> 3-Oxododecanoyl-CoA. (S)-3-Hydroxydodecanoyl-CoA + NAD+ <=> 3-Oxododecanoyl-CoA + NADH + H+ (R04741, EC 1.1.1.35). Catalysed by 3-hydroxyacyl-CoA dehydrogenase / enoyl-CoA hydratase / 3-hydroxybutyryl-CoA epimerase: fadJ; 3-hydroxyacyl-CoA dehydrogenase / enoyl-CoA hydratase / 3-hydroxybutyryl-CoA epimerase / enoyl-CoA isomerase: fadB.
(12) 3-Oxododecanoyl-CoA <=> Decanoyl-CoA + Acetyl-CoA. Decanoyl-CoA + Acetyl-CoA <=> CoA + 3-Oxododecanoyl-CoA (R04742, EC 2.3.1.16). Catalysed by acetyl-CoA acyltransferase: fadI, fadA.
(13) Decanoyl-CoA => trans-Dec-2-enoyl-CoA. Decanoyl-CoA + FAD <=> trans-Dec-2-enoyl-CoA + FADH2 (R04754, EC 1.3.99.-). Catalysed by acyl-CoA dehydrogenase: fadE.
(14) trans-Dec-2-enoyl-CoA <=> (S)-Hydroxydecanoyl-CoA. (S)-Hydroxydecanoyl-CoA <=> trans-Dec-2-enoyl-CoA + H2O (R04744, EC 4.2.1.17). Catalysed by enoyl-CoA hydratase: DAI21_16105; 3-hydroxyacyl-CoA dehydrogenase / enoyl-CoA hydratase / 3-hydroxybutyryl-CoA epimerase: fadJ; 3-hydroxyacyl-CoA dehydrogenase / enoyl-CoA hydratase / 3-hydroxybutyryl-CoA epimerase / enoyl-CoA isomerase: fadB.
(15) (S)-Hydroxydecanoyl-CoA <=> 3-Oxodecanoyl-CoA. Reaction R04743. No gene is listed for this step.
(16) 3-Oxodecanoyl-CoA <=> Octanoyl-CoA + Acetyl-CoA. Octanoyl-CoA + Acetyl-CoA <=> CoA + 3-Oxodecanoyl-CoA (R03778, EC 2.3.1.16). Catalysed by acetyl-CoA acyltransferase: fadI, fadA.
(17) Octanoyl-CoA => trans-Oct-2-enoyl-CoA. Octanoyl-CoA + FAD <=> trans-Oct-2-enoyl-CoA + FADH2 (R03777, EC 1.3.99.-). Catalysed by acyl-CoA dehydrogenase: fadE.
(18) trans-Oct-2-enoyl-CoA <=> (S)-3-Hydroxyoctanoyl-CoA. (S)-3-Hydroxyoctanoyl-CoA <=> trans-Oct-2-enoyl-CoA + H2O (R04746, EC 4.2.1.17). Catalysed by enoyl-CoA hydratase: DAI21_16105; 3-hydroxyacyl-CoA dehydrogenase / enoyl-CoA hydratase / 3-hydroxybutyryl-CoA epimerase: fadJ; 3-hydroxyacyl-CoA dehydrogenase / enoyl-CoA hydratase / 3-hydroxybutyryl-CoA epimerase / enoyl-CoA isomerase: fadB.
(19) (S)-3-Hydroxyoctanoyl-CoA <=> 3-Oxooctanoyl-CoA. (S)-3-Hydroxyoctanoyl-CoA + NAD+ <=> 3-Oxooctanoyl-CoA + NADH + H+ (R04745, EC 1.1.1.35). Catalysed by 3-hydroxyacyl-CoA dehydrogenase / enoyl-CoA hydratase / 3-hydroxybutyryl-CoA epimerase: fadJ; 3-hydroxyacyl-CoA dehydrogenase / enoyl-CoA hydratase / 3-hydroxybutyryl-CoA epimerase / enoyl-CoA isomerase: fadB.
(20) 3-Oxooctanoyl-CoA <=> Hexanoyl-CoA + Acetyl-CoA. Hexanoyl-CoA + Acetyl-CoA <=> CoA + 3-Oxooctanoyl-CoA (R04747, EC 2.3.1.16). Catalysed by acetyl-CoA acyltransferase: fadI, fadA.
(21) Hexanoyl-CoA => trans-Hex-2-enoyl-CoA. Hexanoyl-CoA + FAD <=> trans-Hex-2-enoyl-CoA + FADH2 (R04751, EC 1.3.99.-). Catalysed by acyl-CoA dehydrogenase: fadE.
(22) trans-Hex-2-enoyl-CoA <=> (S)-Hydroxyhexanoyl-CoA. (S)-Hydroxyhexanoyl-CoA <=> trans-Hex-2-enoyl-CoA + H2O (R04749, EC 4.2.1.17). Catalysed by enoyl-CoA hydratase: DAI21_16105; 3-hydroxyacyl-CoA dehydrogenase / enoyl-CoA hydratase / 3-hydroxybutyryl-CoA epimerase: fadJ; 3-hydroxyacyl-CoA dehydrogenase / enoyl-CoA hydratase / 3-hydroxybutyryl-CoA epimerase / enoyl-CoA isomerase: fadB.
(23) (S)-Hydroxyhexanoyl-CoA <=> 3-Oxohexanoyl-CoA. (S)-Hydroxyhexanoyl-CoA + NAD+ <=> 3-Oxohexanoyl-CoA + NADH + H+ (R04748, EC 1.1.1.35). Catalysed by 3-hydroxyacyl-CoA dehydrogenase / enoyl-CoA hydratase / 3-hydroxybutyryl-CoA epimerase: fadJ; 3-hydroxyacyl-CoA dehydrogenase / enoyl-CoA hydratase / 3-hydroxybutyryl-CoA epimerase / enoyl-CoA isomerase: fadB.
(24) 3-Oxohexanoyl-CoA <=> Butanoyl-CoA + Acetyl-CoA. Acetyl-CoA + Butanoyl-CoA <=> CoA + 3-Oxohexanoyl-CoA (R01177, EC 2.3.1.16, 2.3.1.9). Catalysed by acetyl-CoA C-acetyltransferase: DAI21_09030; acetyl-CoA acyltransferase: fadI, fadA.
(25) Butanoyl-CoA => Crotonoyl-CoA. Butanoyl-CoA + FAD <=> FADH2 + Crotonoyl-CoA (R01175, EC 1.3.99.-). Catalysed by acyl-CoA dehydrogenase: fadE.
(26) Crotonoyl-CoA <=> (S)-3-Hydroxybutanoyl-CoA. (S)-3-Hydroxybutanoyl-CoA <=> Crotonoyl-CoA + H2O (R03026, EC 4.2.1.17). Catalysed by enoyl-CoA hydratase: DAI21_16105; 3-hydroxyacyl-CoA dehydrogenase / enoyl-CoA hydratase / 3-hydroxybutyryl-CoA epimerase: fadJ; 3-hydroxyacyl-CoA dehydrogenase / enoyl-CoA hydratase / 3-hydroxybutyryl-CoA epimerase / enoyl-CoA isomerase: fadB.
(27) (S)-3-Hydroxybutanoyl-CoA <=> Acetoacetyl-CoA. (S)-3-Hydroxybutanoyl-CoA + NAD+ <=> Acetoacetyl-CoA + NADH + H+ (R01975, EC 1.1.1.35). Catalysed by 3-hydroxyacyl-CoA dehydrogenase / enoyl-CoA hydratase / 3-hydroxybutyryl-CoA epimerase: fadJ; 3-hydroxyacyl-CoA dehydrogenase / enoyl-CoA hydratase / 3-hydroxybutyryl-CoA epimerase / enoyl-CoA isomerase: fadB.
(28) Acetoacetyl-CoA <=> Acetyl-CoA. 2 Acetyl-CoA <=> CoA + Acetoacetyl-CoA (R00238, EC 2.3.1.16, 2.3.1.9). Catalysed by acetyl-CoA C-acetyltransferase: DAI21_09030; acetyl-CoA acyltransferase: fadI, fadA.

Further reactions
- Hexadecanoic acid <=> Palmitoyl-CoA. ATP + Hexadecanoic acid + CoA <=> AMP + Palmitoyl-CoA + Diphosphate (R01280, EC 6.2.1.3). Catalysed by long-chain-fatty-acid---CoA ligase: DAI21_14005.
- (S)-3-Hydroxybutanoyl-CoA <=> (R)-3-Hydroxybutanoyl-CoA (R03276, EC 5.1.2.3). Catalysed by 3-hydroxyacyl-CoA dehydrogenase / enoyl-CoA hydratase / 3-hydroxybutyryl-CoA epimerase: fadJ; 3-hydroxyacyl-CoA dehydrogenase / enoyl-CoA hydratase / 3-hydroxybutyryl-CoA epimerase / enoyl-CoA isomerase: fadB.
- Acyl-carrier protein + Long-chain fatty acid <=> Long-chain acyl-[acyl-carrier protein]. ATP + Long-chain fatty acid + Acyl-carrier protein <=> AMP + Diphosphate + Long-chain acyl-[acyl-carrier protein] (R01406, EC 6.2.1.20). Catalysed by acyl-[acyl-carrier-protein]-phospholipid O-acyltransferase / long-chain-fatty-acid--[acyl-carrier-protein] ligase: DAI21_09140.
- cis,cis-3,6-Dodecadienoyl-CoA <=> trans,cis-Lauro-2,6-dienoyl-CoA (R04756, EC 5.3.3.8). Catalysed by 3-hydroxyacyl-CoA dehydrogenase / enoyl-CoA hydratase / 3-hydroxybutyryl-CoA epimerase / enoyl-CoA isomerase: fadB.
- Primary alcohol <=> Aldehyde. Primary alcohol + NAD+ <=> Aldehyde + NADH + H+ (R00623, EC 1.1.1.1). Catalysed by S-(hydroxymethyl)glutathione dehydrogenase / alcohol dehydrogenase: DAI21_16005; acetaldehyde dehydrogenase / alcohol dehydrogenase: DAI21_14555; alcohol dehydrogenase, propanol-preferring: DAI21_15535.

Modules complete in this genome
- beta-Oxidation, acyl-CoA synthesis (M00086)
- beta-Oxidation (M00087)
